4 hydroxyphenylacetate catabolism in Shewanella piezotolerans WP3
Subsystem of EMBL GEMs Shewanella piezotolerans WP3, a genome-scale metabolic model of Shewanella piezotolerans WP3. It holds 5 reactions.
The model file names no subsystems; reactions are grouped by the subsystem or pathway that their identifiers have in BiGG, VMH, KEGG or MetaCyc, so a group may be only a fragment of its pathway.

1. 4 hydroxyphenylacetate 3 monooxygenase nadh, EC 1.14.14.9
   H+ + NADH + O2 + 4-Hydroxyphenylacetate -> H2O + NAD+ + 3-4-Dihydroxyphenylacetate  (cytosol)

2. 3 4 dihydroxyphenylacetate 2 3 dioxygenase, EC 1.13.11.15
   O2 + 3-4-Dihydroxyphenylacetate -> H+ + 2-Hydroxy-5-carboxymethylmuconate-Semialdehyde  (cytosol)

3. 4 carboxy 2 hydroxymuconate 6 semialdehyde dehydrogenase, EC 1.2.1.60
   H2O + NAD+ + 2-Hydroxy-5-carboxymethylmuconate-Semialdehyde -> 2 H+ + NADH + 5-Carboxymethyl-2-hydroxymuconate  (cytosol)

4. 5 carboxymethyl 2 hydroxymuconate delta isomerase, EC 5.3.3.10
   5-Carboxymethyl-2-hydroxymuconate -> 5-Carboxy-2-oxohept-3-enedioate  (cytosol)

5. 5 carboxy 2 oxohept 3 enedioate decarboxylation
   H+ + 5-Carboxy-2-oxohept-3-enedioate -> CO2 + 2-Hydroxyhepta-2-4-dienedioate  (cytosol)